Cellulose degradation in Mytilinidion resinicola

Class: Glycan metabolism. Proteins placed by automatic annotation (unreviewed entries).

Other members. Genes: BDZ99DRAFT_82564 (A0A6A6YFJ3), BDZ99DRAFT_505238 (A0A6A6ZA44)
